# RNA processing > organelle machinery > plastidial mRNA stabilisation > ribonucleoprotein (CP29)

Organism: Saccharum spontaneum
Source: MapMan bin assignment (PLAZA 5.0)

Genes assigned to this bin (8):
Sspon.01G0039800-1T Sspon.01G0010780-2C Sspon.01G0010780-3D Sspon.01G0039800-2C Sspon.01G0039800-1P Sspon.01G0039800-3D Sspon.01G0010780-1A Sspon.01G0039800-1B

Identifier: 16.11.2.1
Parent bin: RNA processing > organelle machinery > plastidial mRNA stabilisation
